Pentose and glucuronate interconversions in Intestinimonas timonensis
Subsystem of 1689270.3 (emmamglass/ProbioticsAndWomensHealth), a genome-scale metabolic model of Intestinimonas timonensis. It holds 9 reactions and 7 genes.
The model file names no subsystems; reactions are grouped by the subsystem or pathway that their identifiers have in BiGG, VMH, KEGG or MetaCyc, so a group may be only a fragment of its pathway.
Gene identifiers with a prefix, such as ibu:IB211_00636, appear to be sequence matches in KEGG and can belong to other species.

1. GALU (rxn38117_c), EC 2.7.7.9
   UTP + Glucose-1-phosphate <-> UDP-glucose + PPi  (cytosol)
   Genes: ibu:IB211_00636

2. D-Lyxose aldose-ketose-isomerase (rxn15277_c), EC 5.3.1.15
   D-Lyxulose <-> alpha-D-Lyxose  (cytosol)
   Genes: bprs:CK3_03130

3. 2,5-dioxopentanoate:NADP+ 5-oxidoreductase (rxn00196_c), EC 1.2.1.26, 1.2.1.3
   2,5-Dioxopentanoate + H2O + NADP <-> NADPH + 2-Oxoglutarate + 2 H+  (cytosol)
   Genes: ibu:IB211_02280

4. L-Arabinose aldose-ketose-isomerase (rxn15245_c), EC 5.3.1.4
   alpha-L-Arabinose <-> L-Ribulose  (cytosol)
   Genes: ova:OBV_11920

5. ATP:L-ribulose 5-phosphotransferase (rxn01763_c), EC 2.7.1.16
   ATP + L-Ribulose <-> L-ribulose-5-phosphate + ADP + H+  (cytosol)
   Genes: lpl:lp_3556

6. L-ribulose-5-phosphate 4-epimerase (rxn04082_c), EC 5.1.3.4
   L-ribulose-5-phosphate <-> D-Xylulose5-phosphate  (cytosol)
   Genes: ruk:A4V00_08805

7. D-glucuronate aldose-ketose-isomerase (rxn15213_c), EC 5.3.1.12
   beta-D-Glucuronic acid <-> D-Fructuronate  (cytosol)
   Genes: fpr:FP2_23370

8. D-Galacturonate aldose-ketose-isomerase (rxn15293_c), EC 5.3.1.12
   galacturonate <-> D-Tagaturonate  (cytosol)
   Genes: fpr:FP2_23370

9. ATP:D-ribulose 5-phosphotransferase (rxn15219_c), EC 2.7.1.16
   alpha-D-Ribulose + ATP <-> ADP + H+ + D-Ribulose5-phosphate  (cytosol)
   Genes: lpl:lp_3556